Organism: Populus trichocarpa
Source: MapMan bin assignment (PLAZA 5.0)

Genes assigned to this bin (4):
- LOC7474429 (uncharacterized LOC7474429)
- LOC7492127 (uncharacterized LOC7492127)
- LOC7466079 (uncharacterized LOC7466079)
- Potri.008G069750

MapMan bin: Vesicle trafficking > post-Golgi trafficking > target membrane fusion > regulation > regulatory protein (TMS)
Identifier: 22.3.5.2.3
Parent bin: Vesicle trafficking > post-Golgi trafficking > target membrane fusion > regulation
